Transferases: transferring one-carbon groups (EC 2.1) in the metabolic network rhea_THEKO of Thermococcus kodakarensis (strain ATCC BAA-918 / JCM 12380 / KOD1) (Pyrococcus kodakaraensis (strain KOD1))

- ornithine carbamoyltransferase: carbamoyl phosphate + L-ornithine <=> H(+) + L-citrulline + phosphate [generic compartment 1]. Genes: argF. EC 2.1.3.3
- aminomethyltransferase: N(6)-[(R)-dihydrolipoyl]-L-lysyl-[protein] + (6R)-5,10-methylene-5,6,7,8-tetrahydrofolate + NH4(+) <=> N(6)-[(R)-S(8)-aminomethyldihydrolipoyl]-L-lysyl-[protein] + (6S)-5,6,7,8-tetrahydrofolate [generic compartment 1]. Genes: gcvT. EC 2.1.2.10
- methylated-DNA--[protein]-cysteine S-methyltransferase: L-cysteinyl-[protein] + a 6-O-methyl-2'-deoxyguanosine in DNA <=> S-methyl-L-cysteinyl-[protein] + a 2'-deoxyguanosine in DNA [generic compartment 1]. Genes: otg. EC 2.1.1.63
- diphthine synthase: diphthine-[translation elongation factor 2] + 3 S-adenosyl-L-homocysteine <=> 2-[(3S)-amino-3-carboxypropyl]-L-histidyl-[translation elongation factor 2] + 3 S-adenosyl-L-methionine [generic compartment 1]. Genes: dph5. EC 2.1.1.98
- tRNA(Phe) 7-[(3-amino-3-carboxypropyl)-4-demethylwyosine(37)-N(4)]-methyltransferase: 4-demethyl-7-[(3S)-3-amino-3-carboxypropyl]wyosine(37) in tRNA(Phe) + S-adenosyl-L-methionine <=> 7-[(3S)-3-amino-3-carboxypropyl]wyosine(37) in tRNA(Phe) + S-adenosyl-L-homocysteine [generic compartment 1]. Genes: taw3 or taw3. EC 2.1.1.282
- tRNA (cytidine(56)-2'-O)-methyltransferase: 2'-O-methylcytidine(56) in tRNA + S-adenosyl-L-homocysteine <=> cytidine(56) in tRNA + S-adenosyl-L-methionine [generic compartment 1]. Genes: TK_RS00305. EC 2.1.1.206
- tRNA (guanine(26)-N(2))-dimethyltransferase: guanosine(26) in tRNA + 2 S-adenosyl-L-methionine <=> N(2)-dimethylguanosine(26) in tRNA + 2 S-adenosyl-L-homocysteine [generic compartment 1]. Genes: TK_RS04775. EC 2.1.1.216
- tRNA (adenine(9)-N(1))-methyltransferase: adenosine(9) in tRNA + S-adenosyl-L-methionine <=> N(1)-methyladenosine(9) in tRNA + S-adenosyl-L-homocysteine [generic compartment 1]. Genes: trm10. EC 2.1.1.218
- tRNA (guanine(9)-N(1))-methyltransferase: guanosine(9) in tRNA + S-adenosyl-L-methionine <=> N(1)-methylguanosine(9) in tRNA + S-adenosyl-L-homocysteine [generic compartment 1]. Genes: trm10. EC 2.1.1.221
- rRNA small subunit pseudouridine methyltransferase Nep1: an N(1)-methylpseudouridine in rRNA + S-adenosyl-L-homocysteine <=> a pseudouridine in rRNA + S-adenosyl-L-methionine [generic compartment 1]. Genes: TK_RS04320. EC 2.1.1.260
- methylated-DNA--[protein]-cysteine S-methyltransferase: L-cysteinyl-[protein] + a 4-O-methyl-thymidine in DNA <=> S-methyl-L-cysteinyl-[protein] + a thymidine in DNA [generic compartment 1]. Genes: otg. EC 2.1.1.63
- tRNA (pseudouridine(54)-N(1))-methyltransferase: N(1)-methylpseudouridine(54) in tRNA + S-adenosyl-L-homocysteine <=> pseudouridine(54) in tRNA + S-adenosyl-L-methionine [generic compartment 1]. Genes: trmY. EC 2.1.1.257
- 3-methyl-2-oxobutanoate hydroxymethyltransferase: (6S)-5,6,7,8-tetrahydrofolate + 2-dehydropantoate <=> (6R)-5,10-methylene-5,6,7,8-tetrahydrofolate + 3-methyl-2-oxobutanoate + H2O [generic compartment 1]. Genes: panB. EC 2.1.2.11
- thymidylate synthase (FAD): (6S)-5,6,7,8-tetrahydrofolate + NADP(+) + dTMP <=> (6R)-5,10-methylene-5,6,7,8-tetrahydrofolate + NADPH + H(+) + dUMP [generic compartment 1]. Genes: thyX. EC 2.1.1.148
- aspartate carbamoyltransferase: L-aspartate + carbamoyl phosphate <=> N-carbamoyl-L-aspartate + H(+) + phosphate [generic compartment 1]. Genes: pyrB. EC 2.1.3.2
